One subsystem of EMBL GEMs Segniliparus rotundus DSM 44985, a genome-scale metabolic model of Segniliparus rotundus DSM 44985: 4 reactions.
The model file names no subsystems; reactions are grouped by the subsystem or pathway that their identifiers have in BiGG, VMH, KEGG or MetaCyc, so a group may be only a fragment of its pathway.

1. Galactosyltransferase LPS O antigen biosynthesis
   Undecaprenyl phosphate + UDPgalactose => UMP + Undecaprenyl-diphosphate-galactose  (cytosol)

2. Rhamnosyl transferase LPS O antigen biosynthesis
   DTDP-L-rhamnose + Undecaprenyl-diphosphate-galactose => DTDP + H+ + Undecaprenyl-diphosphate-galactose-rhamnose  (cytosol)

3. Mannosyl transferase LPS O antigen biosynthesis
   GDP-D-mannose + Undecaprenyl-diphosphate-galactose-rhamnose => GDP + H+ + Undecaprenyl-diphosphate-galactose-rhamnose-mannose  (cytosol)

4. Abequosyl transferase LPS O antigen biosynthesis
   Undecaprenyl-diphosphate-galactose-rhamnose-mannose + CDP-abequose => CDP + H+ + Undecaprenyl diphosphate galactose-rhamnose-mannose-abequose  (cytosol)

Subsystem: Lipopolysaccharide Biosynthesis / Recycling